Fatty acid biosynthesis in Citricoccus muralis

Class: Lipid metabolism. Proteins placed by automatic annotation (unreviewed entries).

Member: beta-ketoacyl-[acyl-carrier-protein] synthase III (EC 2.3.1.180). Genes: fabH (C8E99_0577, A0A3D9LAS6)
  malonyl-[ACP] + acetyl-CoA + H(+) = 3-oxobutanoyl-[ACP] + CO2 + CoA [RHEA:12080]
Member: beta-ketoacyl-[acyl-carrier-protein] synthase I (EC 2.3.1.41); beta-ketoacyl-[acyl-carrier-protein] synthase II (EC 2.3.1.179). Genes: C8E99_0575 (A0A3D9L9K7)
  a fatty acyl-[ACP] + malonyl-[ACP] + H(+) = a 3-oxoacyl-[ACP] + holo-[ACP] + CO2 [RHEA:22836]
  (9Z)-hexadecenoyl-[ACP] + malonyl-[ACP] + H(+) = 3-oxo-(11Z)-octadecenoyl-[ACP] + holo-[ACP] + CO2 [RHEA:55040]
Other members. Genes: acpP (C8E99_0576, A0A3D9LC84)
